Protein homeostasis > ubiquitin-proteasome system > ubiquitin-fold protein conjugation > Cullin-based ubiquitylation complexes > SKP1-CUL1-FBX (SCF) E3 ubiquitin ligase complexes > UBQ-E2-recruiting component RBX1
Glycine max, MapMan bin assignment (MapMan store resource 533)

Identifier: 19.2.2.8.1.3
Parent bin: Protein homeostasis > ubiquitin-proteasome system > ubiquitin-fold protein conjugation > Cullin-based ubiquitylation complexes > SKP1-CUL1-FBX (SCF) E3 ubiquitin ligase complexes

Genes assigned to this bin (4):
LOC100500045, LOC100526919, LOC100789570, LOC100798515
